A KEGG organism pathway
Organism: Bos javanicus (banteng) (Eukaryotes > Animals > Mammals > Artiodactyla)
Derived from the reference map by orthology, which does not show that the pathway is active here.
Only part of this genome's gene assignments is listed here.

Genes:
  POLD1 (133229585): DNA polymerase delta subunit 1 [K02327; EC 2.7.7.7]
  POLD2 (133246304): DNA polymerase delta subunit 2 [K02328]
  POLD3 (133226843): DNA polymerase delta subunit 3 [K03504]
  POLD4 (133241539): DNA polymerase delta subunit 4 [K03505]
  PCNA (133259293): proliferating cell nuclear antigen [K04802]
  RPA1 (133231912): replication factor A1 [K07466]
  MLH1 (133235044): DNA mismatch repair protein MLH1 [K08734]
  MSH2 (133256978): DNA mismatch repair protein MSH2 [K08735]
  MSH3 (133251624): DNA mismatch repair protein MSH3 [K08736]
  MSH6 (133256989): DNA mismatch repair protein MSH6 [K08737]
  RPA3 (133245872): replication factor A3 [K10740]
  LIG1 (133230866): DNA ligase 1 [K10747; EC 6.5.1.1, 6.5.1.6, 6.5.1.7]
  RFC1 (133250001): replication factor C subunit 1 [K10754]
  RFC2 (133238591): replication factor C subunit 2/4 [K10755]
  RFC4 (133245692): replication factor C subunit 2/4 [K10755]
  RFC5 (133228860): replication factor C subunit 3/5 [K10756]
  RFC3 (133258324): replication factor C subunit 3/5 [K10756]

This pathway is Mismatch repair - Bos javanicus (banteng).
KEGG pathway bjv03430
Class: Genetic Information Processing > Replication and repair
